EMBL GEMs Marivirga tractuosa DSM 4126: Transport, extracellular
Organism: Marivirga tractuosa DSM 4126
36 reactions and 24 genes.
The model file names no subsystems; reactions are grouped by the subsystem or pathway that their identifiers have in BiGG, VMH, KEGG or MetaCyc, so a group may be only a fragment of its pathway.

1. 4 aminobutyrate reversible transport in via proton symport (ABUTt2r)
   4-Aminobutanoate [extracellular space] + H+ [extracellular space] <=> 4-Aminobutanoate [cytosol] + H+ [cytosol]

2. Acetoacetate transport via proton symport (ACACt2)
   Acetoacetate [extracellular space] + H+ [extracellular space] <=> Acetoacetate [cytosol] + H+ [cytosol]
   Genes: WP_013453268.1

3. Acetaldehyde reversible transport (ACALDt)
   Acetaldehyde [extracellular space] <=> Acetaldehyde [cytosol]
   Genes: none (spontaneous)

4. L alanine reversible transport via proton symport (ALAt2r)
   L-Alanine [extracellular space] + H+ [extracellular space] <=> L-Alanine [cytosol] + H+ [cytosol]
   Genes: WP_013455896.1

5. Alanine-Sodium symporter (ALAt4)
   L-Alanine [extracellular space] + Sodium [extracellular space] => L-Alanine [cytosol] + Sodium [cytosol]
   Genes: WP_013452601.1 or WP_013455896.1

6. L arganine reversible transport via proton symport (ARGt2r)
   L-Arginine [extracellular space] + H+ [extracellular space] => L-Arginine [cytosol] + H+ [cytosol]
   Genes: WP_013454195.1

7. ARGtiDF (ARGt5r)
   L-Arginine [extracellular space] <=> L-Arginine [cytosol]
   Genes: WP_013454224.1

8. Butyrate transport via proton symport, reversible (BUTt2r)
   Butyrate (n-C4:0) [extracellular space] + H+ [extracellular space] <=> Butyrate (n-C4:0) [cytosol] + H+ [cytosol]
   Genes: WP_013453268.1

9. Benzoate transport (diffusion) (BZt)
   Benzoate [extracellular space] <=> Benzoate [cytosol]
   Genes: none (spontaneous)

10. Choline transport via proton symport (CHLt2)
   Choline [extracellular space] + H+ [extracellular space] <=> Choline [cytosol] + H+ [cytosol]
   Genes: WP_013455024.1

11. CO2 transporter via diffusion (CO2t)
   CO2 [extracellular space] <=> CO2 [cytosol]
   Genes: none (spontaneous)

12. Deoxycytidine transport in via proton symport (DCYTt2)
   Deoxycytidine [extracellular space] + H+ [extracellular space] => Deoxycytidine [cytosol] + H+ [cytosol]

13. D lactate transport via proton symport (D_LACt2)
   H+ [extracellular space] + D-Lactate [extracellular space] <=> H+ [cytosol] + D-Lactate [cytosol]

14. Deoxyribose transport via ABC system (DRIBabc)
   ATP [cytosol] + H2O [cytosol] + Deoxyribose [extracellular space] => ADP [cytosol] + H+ [cytosol] + Phosphate [cytosol] + Deoxyribose [cytosol]

15. Glyceraldehyde facilitated diffusion (GLYALDt)
   D-Glyceraldehyde [extracellular space] <=> D-Glyceraldehyde [cytosol]
   Genes: WP_013455873.1

16. Glycolate transport via proton symport, reversible (GLYCLTt2r)
   Glycolate [extracellular space] + H+ [extracellular space] <=> Glycolate [cytosol] + H+ [cytosol]

17. Glycerol transport via channel (GLYCt)
   Glycerol [cytosol] <=> Glycerol [extracellular space]
   Genes: WP_013455873.1

18. Glycine reversible transport via proton symport (GLYt2r)
   Glycine [extracellular space] + H+ [extracellular space] <=> Glycine [cytosol] + H+ [cytosol]
   Genes: WP_013455896.1

19. H2O transport via diffusion (H2Ot)
   H2O [extracellular space] <=> H2O [cytosol]
   Genes: none (spontaneous)

20. H2St
   Hydrogen sulfide [extracellular space] <=> Hydrogen sulfide [cytosol]
   Genes: none (spontaneous)

21. Potassium reversible transport  via proton symport (Kt2r)
   H+ [extracellular space] + Potassium [extracellular space] => H+ [cytosol] + Potassium [cytosol]
   Genes: WP_013454287.1 or WP_013454657.1 or WP_013454750.1

22. Lactose transport via proton symport (LCTSt)
   H+ [extracellular space] + Lactose [extracellular space] <=> H+ [cytosol] + Lactose [cytosol]

23. LYStiDF (LYSt5r)
   L-Lysine [extracellular space] <=> L-Lysine [cytosol]
   Genes: WP_013454224.1

24. D mannose transport in via proton symport (MANt2)
   H+ [extracellular space] + D-Mannose [extracellular space] => H+ [cytosol] + D-Mannose [cytosol]

25. Sodium proton antiporter  HNA is 11 (NAt3_1)
   Sodium [cytosol] + H+ [extracellular space] => H+ [cytosol] + Sodium [extracellular space]
   Genes: WP_013454205.1 or WP_013454755.1 or WP_013454756.1 or WP_013454757.1 or WP_013454758.1 or WP_013454760.1 or WP_013454761.1 or WP_049784145.1

26. Ammonia reversible transport (NH4t)
   Ammonium [extracellular space] <=> Ammonium [cytosol]
   Genes: WP_013454916.1 (can also be spontaneous)

27. O2 transport  diffusion (O2t)
   O2 [extracellular space] <=> O2 [cytosol]
   Genes: none (spontaneous)

28. Ornithine transport via diffusion (ORNt)
   Ornithine [extracellular space] <=> Ornithine [cytosol]
   Genes: WP_013454224.1

29. Phosphate reversible transport via symport (PIt2r)
   H+ [extracellular space] + Phosphate [extracellular space] <=> H+ [cytosol] + Phosphate [cytosol]
   Genes: WP_013454308.1

30. Pantothenate sodium symporter (PNTOt4)
   Sodium [extracellular space] + (R)-Pantothenate [extracellular space] <=> Sodium [cytosol] + (R)-Pantothenate [cytosol]
   Genes: WP_013455368.1

31. L proline reversible transport via proton symport (PROt2r)
   H+ [extracellular space] + L-Proline [extracellular space] <=> H+ [cytosol] + L-Proline [cytosol]
   Genes: WP_013453738.1 or WP_013455368.1

32. Na+/Proline-L symporter (PROt4)
   Sodium [extracellular space] + L-Proline [extracellular space] => Sodium [cytosol] + L-Proline [cytosol]
   Genes: WP_013455368.1

33. SO4t4 2 (SO4t4_2)
   2 Sodium [extracellular space] + Sulfate [extracellular space] => 2 Sodium [cytosol] + Sulfate [cytosol]
   Genes: WP_013452286.1

34. Spermidine transport out via proton antiport (SPMDt3)
   Spermidine [cytosol] + H+ [extracellular space] => H+ [cytosol] + Spermidine [extracellular space]
   Genes: WP_013454191.1

35. Thiamine transport in via proton symport (THMt2)
   H+ [extracellular space] + Thiamin [extracellular space] => H+ [cytosol] + Thiamin [cytosol]

36. Urea transport via facilitate diffusion (UREAt)
   Urea [extracellular space] <=> Urea [cytosol]
   Genes: WP_013455873.1

Genes: WP_013453268.1, WP_013455896.1, WP_013452601.1, WP_013454195.1, WP_013454224.1, WP_013455024.1, WP_013455873.1, WP_013454287.1, WP_013454657.1, WP_013454750.1, WP_013454205.1, WP_013454755.1, WP_013454756.1, WP_013454757.1, WP_013454758.1, WP_013454760.1, WP_013454761.1, WP_049784145.1, WP_013454916.1, WP_013454308.1, WP_013455368.1, WP_013453738.1, WP_013452286.1, WP_013454191.1